Pathway: Valine, leucine and isoleucine biosynthesis - Rugosibacter aromaticivorans
KEGG pathway rbu00290
Organism: Rugosibacter aromaticivorans (Prokaryotes > Bacteria > Betaproteobacteria > Rugosibacter)
Derived from the reference map by orthology, which does not show that the pathway is active here.
Class: Metabolism > Amino acid metabolism

Valine/isoleucine biosynthesis, pyruvate => valine / 2-oxobutanoate => isoleucine (module M00019, complete in this genome)
Step 1: Pyruvate => (S)-2-Acetolactate. (S)-2-Acetolactate + CO2 <=> 2 Pyruvate (R00226, EC 2.2.1.6). Catalysed by acetolactate synthase I/II/III large subunit: PG1C_02525, PG1C_03755, PG1C_05630; acetolactate synthase I/III small subunit: PG1C_03760.
Step 2: (S)-2-Acetolactate <=> 3-Hydroxy-3-methyl-2-oxobutanoic acid (R05071, EC 1.1.1.86). Catalysed by ketol-acid reductoisomerase: PG1C_03765.
Step 3: 3-Hydroxy-3-methyl-2-oxobutanoic acid <=> (R)-2,3-Dihydroxy-3-methylbutanoate. (R)-2,3-Dihydroxy-3-methylbutanoate + NADP+ <=> 3-Hydroxy-3-methyl-2-oxobutanoic acid + NADPH + H+ (R04440, EC 1.1.1.86). Catalysed by ketol-acid reductoisomerase: PG1C_03765.
Alternative to steps 2-3: (S)-2-Acetolactate => (R)-2,3-Dihydroxy-3-methylbutanoate. (R)-2,3-Dihydroxy-3-methylbutanoate + NADP+ <=> (S)-2-Acetolactate + NADPH + H+ (R04439, EC 1.1.1.86). Catalysed by ketol-acid reductoisomerase: PG1C_03765.
Step 4: (R)-2,3-Dihydroxy-3-methylbutanoate => 3-Methyl-2-oxobutanoic acid. (R)-2,3-Dihydroxy-3-methylbutanoate <=> 3-Methyl-2-oxobutanoic acid + H2O (R04441, EC 4.2.1.9). Catalysed by dihydroxy-acid dehydratase: PG1C_14020.
Step 5: 3-Methyl-2-oxobutanoic acid => L-Valine. L-Valine + 2-Oxoglutarate <=> 3-Methyl-2-oxobutanoic acid + L-Glutamate (R01214, EC 2.6.1.42). Catalysed by branched-chain amino acid aminotransferase: PG1C_13490.
Step 6: New starting compound: 2-Oxobutanoate => (S)-2-Aceto-2-hydroxybutanoate. Pyruvate + 2-Oxobutanoate <=> (S)-2-Aceto-2-hydroxybutanoate + CO2 (R08648, EC 2.2.1.6). Catalysed by acetolactate synthase I/II/III large subunit: PG1C_02525, PG1C_03755, PG1C_05630; acetolactate synthase I/III small subunit: PG1C_03760.
Step 7: (S)-2-Aceto-2-hydroxybutanoate <=> (R)-3-Hydroxy-3-methyl-2-oxopentanoate (R05069, EC 1.1.1.86). Catalysed by ketol-acid reductoisomerase: PG1C_03765.
Step 8: (R)-3-Hydroxy-3-methyl-2-oxopentanoate <=> (R)-2,3-Dihydroxy-3-methylpentanoate. (R)-2,3-Dihydroxy-3-methylpentanoate + NADP+ <=> (R)-3-Hydroxy-3-methyl-2-oxopentanoate + NADPH + H+ (R05068, EC 1.1.1.86). Catalysed by ketol-acid reductoisomerase: PG1C_03765.
Step 9: (R)-2,3-Dihydroxy-3-methylpentanoate => (S)-3-Methyl-2-oxopentanoic acid. (R)-2,3-Dihydroxy-3-methylpentanoate <=> (S)-3-Methyl-2-oxopentanoic acid + H2O (R05070, EC 4.2.1.9). Catalysed by dihydroxy-acid dehydratase: PG1C_14020.
Step 10: (S)-3-Methyl-2-oxopentanoic acid => L-Isoleucine. L-Isoleucine + 2-Oxoglutarate <=> (S)-3-Methyl-2-oxopentanoic acid + L-Glutamate (R02199, EC 2.6.1.42). Catalysed by branched-chain amino acid aminotransferase: PG1C_13490.

Leucine biosynthesis, 2-oxoisovalerate => 2-oxoisocaproate (module M00432, complete in this genome)
Step 1: 3-Methyl-2-oxobutanoic acid + Acetyl-CoA => alpha-Isopropylmalate. alpha-Isopropylmalate + CoA <=> Acetyl-CoA + 3-Methyl-2-oxobutanoic acid + H2O (R01213, EC 2.3.3.13). Catalysed by 2-isopropylmalate synthase: PG1C_03780.
Step 2: alpha-Isopropylmalate <=> (2R,3S)-3-Isopropylmalate. alpha-Isopropylmalate <=> 2-Isopropylmaleate + H2O (R03968, EC 4.2.1.33). Catalysed by 3-isopropylmalate/(R)-2-methylmalate dehydratase large subunit: PG1C_05435; 3-isopropylmalate/(R)-2-methylmalate dehydratase small subunit: PG1C_05440. Then: (2R,3S)-3-Isopropylmalate <=> 2-Isopropylmaleate + H2O (R04001, EC 4.2.1.33). Catalysed by 3-isopropylmalate/(R)-2-methylmalate dehydratase large subunit: PG1C_05435; 3-isopropylmalate/(R)-2-methylmalate dehydratase small subunit: PG1C_05440.
Step 3: (2R,3S)-3-Isopropylmalate => 4-Methyl-2-oxopentanoate. (2R,3S)-3-Isopropylmalate + NAD+ <=> (2S)-2-Isopropyl-3-oxosuccinate + NADH + H+ (R04426, EC 1.1.1.85). Catalysed by 3-isopropylmalate dehydrogenase: PG1C_05445. Then: 4-Methyl-2-oxopentanoate + CO2 <=> (2S)-2-Isopropyl-3-oxosuccinate (R01652). Non-enzymatic.

Isoleucine biosynthesis, pyruvate => 2-oxobutanoate (module M00535, partly present)
Step 1: Pyruvate => (R)-2-Methylmalate. Reaction R07399. No gene is listed for this step.
Step 2: (R)-2-Methylmalate => 2-Methylmaleate. (R)-2-Methylmalate <=> 2-Methylmaleate + H2O (R03896, EC 4.2.1.35). Catalysed by 3-isopropylmalate/(R)-2-methylmalate dehydratase large subunit: PG1C_05435; 3-isopropylmalate/(R)-2-methylmalate dehydratase small subunit: PG1C_05440.
Step 3: 2-Methylmaleate => D-erythro-3-Methylmalate. 2-Methylmaleate + H2O <=> D-erythro-3-Methylmalate (R03898, EC 4.2.1.35). Catalysed by 3-isopropylmalate/(R)-2-methylmalate dehydratase large subunit: PG1C_05435; 3-isopropylmalate/(R)-2-methylmalate dehydratase small subunit: PG1C_05440.
Step 4: D-erythro-3-Methylmalate => 2-Oxobutanoate. 2-Oxobutanoate + CO2 + NADH + H+ <=> D-erythro-3-Methylmalate + NAD+ (R00994, EC 1.1.1.85). Catalysed by 3-isopropylmalate dehydrogenase: PG1C_05445.

Further reactions
L-Threonine => 2-Oxobutanoate. L-Threonine <=> 2-Oxobutanoate + Ammonia (R00996, EC 4.3.1.19). Catalysed by threonine dehydratase: PG1C_01140.
3-Methyl-2-oxobutanoic acid <=> L-Valine. L-Valine + Pyruvate <=> 3-Methyl-2-oxobutanoic acid + L-Alanine (R01215, EC 2.6.1.66). Catalysed by alanine-synthesizing transaminase: PG1C_11840.
L-Leucine <=> 4-Methyl-2-oxopentanoate. L-Leucine + 2-Oxoglutarate <=> 4-Methyl-2-oxopentanoate + L-Glutamate (R01090, EC 2.6.1.42). Catalysed by branched-chain amino acid aminotransferase: PG1C_13490.

Modules complete in this genome
Valine/isoleucine biosynthesis, pyruvate => valine / 2-oxobutanoate => isoleucine (M00019)
Isoleucine biosynthesis, threonine => 2-oxobutanoate => isoleucine (M00570)
Leucine biosynthesis, 2-oxoisovalerate => 2-oxoisocaproate (M00432)
